# DNA damage response > interstrand crosslink (ICL) repair

Organism: Glycine max
Source: MapMan bin assignment (PLAZA 5.0)

DNA damage response > interstrand crosslink (ICL) repair > repair factor (SNM) (1):
LOC100790844

DNA damage response > interstrand crosslink (ICL) repair > dsDNA helicase (FANCJ) (1):
LOC100779610

Identifier: 14.8
Parent bin: DNA damage response
Child terms with annotated genes: DNA damage response > interstrand crosslink (ICL) repair > repair factor (SNM) (1); DNA damage response > interstrand crosslink (ICL) repair > dsDNA helicase (FANCJ) (1)
